Target: Fndc8
Organism: Mus musculus (translated from human by orthology)
Identifier: Q9D2H8
Protein name: Fibronectin type III domain-containing protein 8

Regulation collected from pathway and interaction resources:
Binding partners, no direction known: Mad2l1bp [HINT, HuRI, IntAct; PMID 33961781, 32296183]